Organism: uncultured Candidatus Poseidoniales archaeon, genome GCA_000246735.1 (Thermoplasmatota); 2 of 5 orthologous groups of one pathway present.

- XapA, Purine nucleoside phosphorylase (COG0005; EC 2.4.2.1): MG2_0924 (EHR76512.1, 264 aa)
  (1) a purine D-ribonucleoside + phosphate = a purine nucleobase + alpha-D-ribose 1-phosphate. (2) a purine 2'-deoxy-D-ribonucleoside + phosphate = a purine nucleobase + 2-deoxy-alpha-D-ribose 1-phosphate
- Apt, Adenine/guanine phosphoribosyltransferases (COG0503; EC 2.4.2.7): MG2_0628 (EHR76216.1, 191 aa)
  AMP + diphosphate = 5-phospho-alpha-D-ribose 1-diphosphate + adenine
Not found in this genome: DeoD (COG0813), HptA (COG0634), Hpt1 (COG2236)

Pathway or system: Purine salvage.
